Organism: Gossypium arboreum
Source: PlantGSEA

Genes (5):
- Cotton_A_02598
- Cotton_A_07386
- Cotton_A_26072
- Cotton_A_27795
- Cotton_A_40013

Gene set: SELENOCOMPOUND_METABOLISM
ko00450 Selenocompound metabolism
